IMP biosynthesis via de novo pathway in Mycolicibacterium smegmatis MC2 155

Class: Purine metabolism. Proteins placed by automatic annotation (unreviewed entries).

Sub-pathway: IMP from 5-formamido-1-(5-phospho-D-ribosyl)imidazole-4-carboxamide
Step 1 of 1: IMP cyclohydrolase (EC 3.5.4.10); phosphoribosylaminoimidazolecarboxamide formyltransferase (EC 2.1.2.3). Genes: purH (MSMEG_5515, A0R3L4)
  IMP + H2O = 5-formamido-1-(5-phospho-D-ribosyl)imidazole-4-carboxamide [RHEA:18445]
  (6R)-10-formyltetrahydrofolate + 5-amino-1-(5-phospho-beta-D-ribosyl)imidazole-4-carboxamide = 5-formamido-1-(5-phospho-D-ribosyl)imidazole-4-carboxamide + (6S)-5,6,7,8-tetrahydrofolate [RHEA:22192]

Sub-pathway: N(1)-(5-phospho-D-ribosyl)glycinamide from 5-phospho-alpha-D-ribose 1-diphosphate
Step 1 of 2: amidophosphoribosyltransferase (EC 2.4.2.14). Genes: purF (MSMEG_5800, A0R4E0)
  5-phospho-beta-D-ribosylamine + L-glutamate + diphosphate = 5-phospho-alpha-D-ribose 1-diphosphate + L-glutamine + H2O [RHEA:14905]
Step 2 of 2: phosphoribosylamine--glycine ligase (EC 6.3.4.13). Genes: purD (MSMEG_5852, A0R4J1)
  5-phospho-beta-D-ribosylamine + glycine + ATP = N(1)-(5-phospho-beta-D-ribosyl)glycinamide + ADP + phosphate + H(+) [RHEA:17453]

Sub-pathway: N(2)-formyl-N(1)-(5-phospho-D-ribosyl)glycinamide from N(1)-(5-phospho-D-ribosyl)glycinamide (10-formyl THF route)
Step 1 of 1: phosphoribosylglycinamide formyltransferase 1 (EC 2.1.2.2). Genes: purN (MSMEG_5516, A0R3L5)
  N(1)-(5-phospho-beta-D-ribosyl)glycinamide + (6R)-10-formyltetrahydrofolate = N(2)-formyl-N(1)-(5-phospho-beta-D-ribosyl)glycinamide + (6S)-5,6,7,8-tetrahydrofolate + H(+) [RHEA:15053]

Sub-pathway: 5-amino-1-(5-phospho-D-ribosyl)imidazole from N(2)-formyl-N(1)-(5-phospho-D-ribosyl)glycinamide
Step 1 of 2: phosphoribosylformylglycinamidine synthase (EC 6.3.5.3). Genes: purL (MSMEG_5824, A0R4G4), purS (MSMEG_5832, A0R4H2)
  N(2)-formyl-N(1)-(5-phospho-beta-D-ribosyl)glycinamide + L-glutamine + ATP + H2O = 2-formamido-N(1)-(5-O-phospho-beta-D-ribosyl)acetamidine + L-glutamate + ADP + phosphate + H(+) [RHEA:17129]
Step 1 of 2: phosphoribosylformylglycinamidine synthase (EC 6.3.5.3); glutaminase (EC 3.5.1.2). Genes: purQ (MSMEG_5831, A0R4H1)
  N(2)-formyl-N(1)-(5-phospho-beta-D-ribosyl)glycinamide + L-glutamine + ATP + H2O = 2-formamido-N(1)-(5-O-phospho-beta-D-ribosyl)acetamidine + L-glutamate + ADP + phosphate + H(+) [RHEA:17129]
  L-glutamine + H2O = L-glutamate + NH4(+) [RHEA:15889]
Step 2 of 2: phosphoribosylformylglycinamidine cyclo-ligase (EC 6.3.3.1). Genes: purM (MSMEG_5798, A0R4D8)
  2-formamido-N(1)-(5-O-phospho-beta-D-ribosyl)acetamidine + ATP = 5-amino-1-(5-phospho-beta-D-ribosyl)imidazole + ADP + phosphate + H(+) [RHEA:23032]

Sub-pathway: 5-amino-1-(5-phospho-D-ribosyl)imidazole-4-carboxylate from 5-amino-1-(5-phospho-D-ribosyl)imidazole (N5-CAIR route)
Step 1 of 2: 5-(carboxyamino)imidazole ribonucleotide synthase (EC 6.3.4.18). Genes: purK (MSMEG_1819, A0QTF2)
  5-amino-1-(5-phospho-beta-D-ribosyl)imidazole + hydrogencarbonate + ATP = 5-carboxyamino-1-(5-phospho-D-ribosyl)imidazole + ADP + phosphate + 2 H(+) [RHEA:19317]
Step 2 of 2: 5-(carboxyamino)imidazole ribonucleotide mutase (EC 5.4.99.18). Genes: purE (MSMEG_1820, A0QTF3)
  5-carboxyamino-1-(5-phospho-D-ribosyl)imidazole + H(+) = 5-amino-1-(5-phospho-D-ribosyl)imidazole-4-carboxylate [RHEA:13193]

Sub-pathway: 5-amino-1-(5-phospho-D-ribosyl)imidazole-4-carboxamide from 5-amino-1-(5-phospho-D-ribosyl)imidazole-4-carboxylate
Step 2 of 2: adenylosuccinate lyase (EC 4.3.2.2). Genes: purB (MSMEG_5847, A0R4I6)
  (2S)-2-[5-amino-1-(5-phospho-beta-D-ribosyl)imidazole-4-carboxamido]succinate = 5-amino-1-(5-phospho-beta-D-ribosyl)imidazole-4-carboxamide + fumarate [RHEA:23920]
  N(6)-(1,2-dicarboxyethyl)-AMP = fumarate + AMP [RHEA:16853]

Sub-pathway: formate from 10-formyl-5,6,7,8-tetrahydrofolate
Step 1 of 1: formyltetrahydrofolate deformylase (EC 3.5.1.10). Genes: purU (MSMEG_2200, A0QUG6)
  (6R)-10-formyltetrahydrofolate + H2O = (6S)-5,6,7,8-tetrahydrofolate + formate + H(+) [RHEA:19833]
